A KEGG organism pathway
Organism: Caminibacter pacificus (Prokaryotes > Bacteria > Campylobacterota > Caminibacter)
The steps and any description are KEGG's general ones. This genome's genes are matched to them by orthology.

Reaction sequence 1 (genes listed for only part of it):
(1) Glycine + NAD+ => ADP-5-ethyl-4-methylthiazole-2-carboxylate. Reaction R12026. No gene is listed for this step.
(2) ADP-5-ethyl-4-methylthiazole-2-carboxylate => 2-(2-Carboxy-4-methylthiazol-5-yl)ethyl phosphate. Reaction R10711. No gene is listed for this step.
(3) New starting compound: Aminoimidazole ribotide => 4-Amino-2-methyl-5-(phosphooxymethyl)pyrimidine. Aminoimidazole ribotide + S-Adenosyl-L-methionine <=> 4-Amino-2-methyl-5-(phosphooxymethyl)pyrimidine + 5'-Deoxyadenosine + L-Methionine + Formate + CO (R03472, EC 4.1.99.17). Catalysed by phosphomethylpyrimidine synthase: thiC (C6V80_06380).
(4) 4-Amino-2-methyl-5-(phosphooxymethyl)pyrimidine => 4-Amino-5-hydroxymethyl-2-methylpyrimidine diphosphate. Reaction R04509. No gene is listed for this step.
(5) 4-Amino-5-hydroxymethyl-2-methylpyrimidine diphosphate + 2-(2-Carboxy-4-methylthiazol-5-yl)ethyl phosphate => Thiamin monophosphate. 4-Amino-5-hydroxymethyl-2-methylpyrimidine diphosphate + 2-(2-Carboxy-4-methylthiazol-5-yl)ethyl phosphate <=> Thiamin monophosphate + Diphosphate + CO2 (R10712, EC 2.5.1.3). Catalysed by thiamine-phosphate pyrophosphorylase: C6V80_08035, C6V80_00195.
(6) Thiamin monophosphate => Thiamin diphosphate. ATP + Thiamin monophosphate <=> ADP + Thiamin diphosphate (R00617, EC 2.7.4.16). Catalysed by thiamine-monophosphate kinase: C6V80_03070.

Further reactions:
* 1-Deoxy-D-xylulose 5-phosphate + Iminoglycine + Thiocarboxy-[sulfur-carrier protein] => 2-[(2R,5Z)-2-Carboxy-4-methylthiazol-5(2H)-ylidene]ethyl phosphate. 1-Deoxy-D-xylulose 5-phosphate + Iminoglycine + Thiocarboxy-[sulfur-carrier protein] <=> 2-[(2R,5Z)-2-Carboxy-4-methylthiazol-5(2H)-ylidene]ethyl phosphate + Sulfur-carrier protein + 2 H2O (R10247, EC 2.8.1.10). Catalysed by thiazole synthase: C6V80_00375.
* 4-Amino-5-hydroxymethyl-2-methylpyrimidine diphosphate + 4-Methyl-5-(2-phosphooxyethyl)thiazole => Thiamin monophosphate. 4-Amino-5-hydroxymethyl-2-methylpyrimidine diphosphate + 4-Methyl-5-(2-phosphooxyethyl)thiazole <=> Diphosphate + Thiamin monophosphate (R03223, EC 2.5.1.3). Catalysed by thiamine-phosphate pyrophosphorylase: C6V80_08035, C6V80_00195.
* Thiamin diphosphate => Thiamin triphosphate. Thiamin diphosphate + ADP <=> Thiamin triphosphate + AMP (R11319, EC 2.7.4.3). Catalysed by adenylate kinase: C6V80_04765.
* D-Glyceraldehyde 3-phosphate + Pyruvate => 1-Deoxy-D-xylulose 5-phosphate. Pyruvate + D-Glyceraldehyde 3-phosphate <=> 1-Deoxy-D-xylulose 5-phosphate + CO2 (R05636, EC 2.2.1.7). Catalysed by 1-deoxy-D-xylulose-5-phosphate synthase: C6V80_03180.
* [Enzyme]-cysteine + L-Cysteine => [Enzyme]-S-sulfanylcysteine. [Enzyme]-cysteine + L-Cysteine <=> [Enzyme]-S-sulfanylcysteine + L-Alanine (R07460, EC 2.8.1.7). Catalysed by cysteine desulfurase: C6V80_05980.

Name of this pathway: Thiamine metabolism - Caminibacter pacificus
KEGG pathway cpaf00730
Class: Metabolism > Metabolism of cofactors and vitamins
